Galactose metabolism in Massilia eurypsychrophila

Class: Carbohydrate metabolism. Proteins placed by automatic annotation (unreviewed entries).

Member: UDP-glucose--hexose-1-phosphate uridylyltransferase (EC 2.7.7.12). Genes: CR105_13540 (A0A2G8TEJ6)
  alpha-D-galactose 1-phosphate + UDP-alpha-D-glucose = alpha-D-glucose 1-phosphate + UDP-alpha-D-galactose [RHEA:13989]
Member: UDP-glucose 4-epimerase (EC 5.1.3.2). Genes: galE (CR105_12710, A0A2G8TFD5)
  UDP-alpha-D-glucose = UDP-alpha-D-galactose [RHEA:22168]
